Organism: Punica granatum
Source: MapMan bin assignment (PLAZA 5.0)

Ribosomal arginine N-methyltransferase (1):
PGR031G3760

MapMan bin: Protein biosynthesis > ribosome biogenesis > ribosome assembly
Identifier: 17.1.4
Parent bin: Protein biosynthesis > ribosome biogenesis
Child terms with annotated genes: Protein biosynthesis > ribosome biogenesis > ribosome assembly > ribosomal protein arginine N-methyltransferase (PRMT3) (1)
